# Caffeine metabolism - Lolium perenne (perennial ryegrass)
KEGG pathway lper00232
Organism: Lolium perenne (perennial ryegrass) (Eukaryotes > Plants > Monocots > Grass family)
The steps and any description are KEGG's general ones. This genome's genes are matched to them by orthology.
Class: Metabolism > Biosynthesis of other secondary metabolites

[Reactions]
1-Methylxanthine => 1-Methyluric acid. 1-Methylxanthine + H2O + Oxygen <=> 1-Methyluric acid + Hydrogen peroxide (R07942, EC 1.17.3.2). Catalysed by xanthine dehydrogenase/oxidase: 127326103.
1,3,7-Trimethyluric acid => 3,6,8-Trimethylallantoin. 1,3,7-Trimethyluric acid + Oxygen + 2 H2O <=> 3,6,8-Trimethylallantoin + CO2 + Hydrogen peroxide (R07981, EC 1.7.3.3). Catalysed by urate oxidase: 127344314.
1,7-Dimethylxanthine => 1,7-Dimethyluric acid. 1,7-Dimethylxanthine + Oxygen + H2O <=> 1,7-Dimethyluric acid + Hydrogen peroxide (R07977, EC 1.17.3.2). Catalysed by xanthine dehydrogenase/oxidase: 127326103.
Theobromine => 3,7-Dimethyluric acid. Theobromine + H2O + Oxygen <=> 3,7-Dimethyluric acid + Hydrogen peroxide (R07978, EC 1.17.3.2). Catalysed by xanthine dehydrogenase/oxidase: 127326103.
7-Methylxanthine => 7-Methyluric acid. 7-Methylxanthine + Oxygen + H2O <=> 7-Methyluric acid + Hydrogen peroxide (R07979, EC 1.17.3.2). Catalysed by xanthine dehydrogenase/oxidase: 127326103.
